2490855.3 (emmamglass/ProbioticsAndWomensHealth): Glyoxylate and dicarboxylate metabolism
Organism: Lachnoanaerobaculum gingivalis
5 reactions and 6 genes.
The model file names no subsystems; reactions are grouped by the subsystem or pathway that their identifiers have in BiGG, VMH, KEGG or MetaCyc, so a group may be only a fragment of its pathway.
Identifiers like lua:D4A81_07970 are KEGG genes, often of other species, which seem to stand in for this genome's matching genes.

- 2-Phosphoglycolate + H2O -> Glycolate + Phosphate in the cytosol. Phosphoglycolate Phosphatase, Glyoxysomal (EC 3.1.3.18), encoded by lua:D4A81_07970 or lua:D4A81_01630.
- 1,2-Ethanediol + NAD <-> Glycolaldehyde + NADH + H+ in the cytosol. 1,2-Ethanediol:Nad+ Oxidoreductase (EC 1.1.1.77), encoded by lua:D4A81_01720.
- 4-Hydroxy-2-oxoglutarate <-> Glyoxalate + Pyruvate in the cytosol. 2-Keto-4-Hydroxyglutaric Aldolase (EC 4.1.3.16, 4.1.3.42), encoded by lua:D4A81_10770.
- H2O + 10-Formyltetrahydrofolate <-> Formate + H+ + Tetrahydrofolate in the cytosol. Formyltetrahydrofolate Hydrolase (EC 3.5.1.10), encoded by tbh:Tbon_13540.
- NAD + Formate -> NADH + CO2 in the cytosol. Nad+ Oxidoreductase (EC 1.17.1.9, 1.2.1.2), encoded by mff:MFFC18_30690.

Genes: mff:MFFC18_30690, lua:D4A81_07970, lua:D4A81_01630, lua:D4A81_01720, lua:D4A81_10770, tbh:Tbon_13540